Coenzyme metabolism > thiamine pyrophosphate biosynthesis > thiazole biosynthesis
Eucalyptus grandis, MapMan bin assignment (PLAZA 5.0)

Identifier: 7.2.2
Parent bin: Coenzyme metabolism > thiamine pyrophosphate biosynthesis
Child terms with annotated genes: Coenzyme metabolism > thiamine pyrophosphate biosynthesis > thiazole biosynthesis > biosynthetic protein (Thi4) (2); Coenzyme metabolism > thiamine pyrophosphate biosynthesis > thiazole biosynthesis > hydoxyethylthiazole kinase (1)

Coenzyme metabolism > thiamine pyrophosphate biosynthesis > thiazole biosynthesis > biosynthetic protein (Thi4) (2):
Eucgr.E04118, LOC104450213

Coenzyme metabolism > thiamine pyrophosphate biosynthesis > thiazole biosynthesis > hydoxyethylthiazole kinase (1):
- LOC104414390 (hydroxyethylthiazole kinase)
